Organism: Homo sapiens

Components:
1. IFRD1 (Interferon-related developmental regulator 1, UniProt O00458)
2. GPR17 (Uracil nucleotide/cysteinyl leukotriene receptor, UniProt Q13304)

hu.MAP: huMAP3_08788.1
Evidence: machine learning method evidence used in automatic assertion (ECO:0008004)

Complex: Predicted complex GPR17-IFRD1
Complex Portal accession: CPX-21597